A KEGG organism pathway
Organism: Massilia forsythiae (Prokaryotes > Bacteria > Betaproteobacteria > Massilia)
Genes are placed on KEGG's reference pathway by orthology. The organism may not use every step.
Only part of this genome's gene assignments is listed here.

## Reaction sequence 1
Step 1: 3-Methyl-2-oxobutanoic acid + Acetyl-CoA => alpha-Isopropylmalate. alpha-Isopropylmalate + CoA <=> Acetyl-CoA + 3-Methyl-2-oxobutanoic acid + H2O (R01213, EC 2.3.3.13). Catalysed by 2-isopropylmalate synthase: leuA (HH212_25390).
Step 2: alpha-Isopropylmalate <=> (2R,3S)-3-Isopropylmalate. alpha-Isopropylmalate <=> 2-Isopropylmaleate + H2O (R03968, EC 4.2.1.33). Catalysed by 3-isopropylmalate/(R)-2-methylmalate dehydratase large subunit: leuC (HH212_14725); 3-isopropylmalate/(R)-2-methylmalate dehydratase small subunit: leuD (HH212_14735). Then: (2R,3S)-3-Isopropylmalate <=> 2-Isopropylmaleate + H2O (R04001, EC 4.2.1.33). Catalysed by 3-isopropylmalate/(R)-2-methylmalate dehydratase large subunit: leuC; 3-isopropylmalate/(R)-2-methylmalate dehydratase small subunit: leuD.
Step 3: (2R,3S)-3-Isopropylmalate => 4-Methyl-2-oxopentanoate. (2R,3S)-3-Isopropylmalate + NAD+ <=> (2S)-2-Isopropyl-3-oxosuccinate + NADH + H+ (R04426, EC 1.1.1.85). Catalysed by 3-isopropylmalate dehydrogenase: leuB (HH212_14740). Then: 4-Methyl-2-oxopentanoate + CO2 <=> (2S)-2-Isopropyl-3-oxosuccinate (R01652). Non-enzymatic.

## Reaction sequence 2 (genes listed for only part of it)
Step 1: Pyruvate => (S)-2-Acetolactate. (S)-2-Acetolactate + CO2 <=> 2 Pyruvate (R00226, EC 2.2.1.6). Catalysed by acetolactate synthase I/II/III large subunit: HH212_03655, HH212_15815; acetolactate synthase I/III small subunit: ilvN (HH212_15820).
Step 2: (S)-2-Acetolactate <=> 3-Hydroxy-3-methyl-2-oxobutanoic acid (R05071, EC 1.1.1.86). Catalysed by ketol-acid reductoisomerase: ilvC (HH212_15825).
Step 3: 3-Hydroxy-3-methyl-2-oxobutanoic acid <=> (R)-2,3-Dihydroxy-3-methylbutanoate. (R)-2,3-Dihydroxy-3-methylbutanoate + NADP+ <=> 3-Hydroxy-3-methyl-2-oxobutanoic acid + NADPH + H+ (R04440, EC 1.1.1.86). Catalysed by ketol-acid reductoisomerase: ilvC.
  Alternative to steps 2-3: (S)-2-Acetolactate => (R)-2,3-Dihydroxy-3-methylbutanoate. (R)-2,3-Dihydroxy-3-methylbutanoate + NADP+ <=> (S)-2-Acetolactate + NADPH + H+ (R04439, EC 1.1.1.86). Catalysed by ketol-acid reductoisomerase: ilvC.
Step 4: (R)-2,3-Dihydroxy-3-methylbutanoate => 3-Methyl-2-oxobutanoic acid. (R)-2,3-Dihydroxy-3-methylbutanoate <=> 3-Methyl-2-oxobutanoic acid + H2O (R04441, EC 4.2.1.9). Catalysed by dihydroxy-acid dehydratase: ilvD (HH212_01835).
Step 5: 3-Methyl-2-oxobutanoic acid => L-Valine. Reaction R01214.
Step 6: New starting compound: 2-Oxobutanoate => (S)-2-Aceto-2-hydroxybutanoate. Pyruvate + 2-Oxobutanoate <=> (S)-2-Aceto-2-hydroxybutanoate + CO2 (R08648, EC 2.2.1.6). Catalysed by acetolactate synthase I/II/III large subunit: HH212_03655, HH212_15815; acetolactate synthase I/III small subunit: ilvN.
Step 7: (S)-2-Aceto-2-hydroxybutanoate <=> (R)-3-Hydroxy-3-methyl-2-oxopentanoate (R05069, EC 1.1.1.86). Catalysed by ketol-acid reductoisomerase: ilvC.
Step 8: (R)-3-Hydroxy-3-methyl-2-oxopentanoate <=> (R)-2,3-Dihydroxy-3-methylpentanoate. (R)-2,3-Dihydroxy-3-methylpentanoate + NADP+ <=> (R)-3-Hydroxy-3-methyl-2-oxopentanoate + NADPH + H+ (R05068, EC 1.1.1.86). Catalysed by ketol-acid reductoisomerase: ilvC.
Step 9: (R)-2,3-Dihydroxy-3-methylpentanoate => (S)-3-Methyl-2-oxopentanoic acid. (R)-2,3-Dihydroxy-3-methylpentanoate <=> (S)-3-Methyl-2-oxopentanoic acid + H2O (R05070, EC 4.2.1.9). Catalysed by dihydroxy-acid dehydratase: ilvD.
Step 10: (S)-3-Methyl-2-oxopentanoic acid => L-Isoleucine. Reaction R02199.

## Reaction sequence 3 (genes listed for only part of it)
Step 1: Pyruvate => (R)-2-Methylmalate. Reaction R07399.
Step 2: (R)-2-Methylmalate => 2-Methylmaleate. (R)-2-Methylmalate <=> 2-Methylmaleate + H2O (R03896, EC 4.2.1.35). Catalysed by 3-isopropylmalate/(R)-2-methylmalate dehydratase large subunit: leuC; 3-isopropylmalate/(R)-2-methylmalate dehydratase small subunit: leuD.
Step 3: 2-Methylmaleate => D-erythro-3-Methylmalate. 2-Methylmaleate + H2O <=> D-erythro-3-Methylmalate (R03898, EC 4.2.1.35). Catalysed by 3-isopropylmalate/(R)-2-methylmalate dehydratase large subunit: leuC; 3-isopropylmalate/(R)-2-methylmalate dehydratase small subunit: leuD.
Step 4: D-erythro-3-Methylmalate => 2-Oxobutanoate. 2-Oxobutanoate + CO2 + NADH + H+ <=> D-erythro-3-Methylmalate + NAD+ (R00994, EC 1.1.1.85). Catalysed by 3-isopropylmalate dehydrogenase: leuB.

## Further reactions
  L-Threonine => 2-Oxobutanoate. L-Threonine <=> 2-Oxobutanoate + Ammonia (R00996, EC 4.3.1.19). Catalysed by threonine dehydratase: ilvA (HH212_05850).
  3-Methyl-2-oxobutanoic acid <=> L-Valine. L-Valine + Pyruvate <=> 3-Methyl-2-oxobutanoic acid + L-Alanine (R01215, EC 2.6.1.66). Catalysed by alanine-synthesizing transaminase: HH212_14980.

Name of this pathway: Valine, leucine and isoleucine biosynthesis - Massilia forsythiae
KEGG pathway mfy00290
Class: Metabolism > Amino acid metabolism

## Modules complete in this genome
  Leucine biosynthesis, 2-oxoisovalerate => 2-oxoisocaproate (M00432)
